Organism: Treponema porcinum. Proteins placed by automatic annotation (unreviewed entries).

Member: 6-carboxytetrahydropterin synthase (EC 4.1.2.50). Genes: SAMN02745149_00673 (A0A1T4JPB2), SAMN02745149_01316 (A0A1T4KUM9), SAMN02745149_01762 (A0A1T4LXD0)
  7,8-dihydroneopterin 3'-triphosphate + H2O = 6-carboxy-5,6,7,8-tetrahydropterin + triphosphate + acetaldehyde + 2 H(+) [RHEA:27966]

Pathway: 7-cyano-7-deazaguanine biosynthesis (purine metabolism) in Treponema porcinum.
